MapMan bin: Protein modification > phosphorylation > STE protein kinase superfamily > protein kinase (MAP3K-WNK)
Species: Solanum lycopersicum
Database: MapMan bin assignment (PLAZA 5.0)
Identifier: 18.4.2.4
Parent bin: Protein modification > phosphorylation > STE protein kinase superfamily

Genes assigned to this bin (13):
LOC101255722 LOC101256991 LOC101243743 LOC101244945 LOC101267728 LOC101255500 Solyc01g096170.4 LOC101246543 Solyc10g009350.4 LOC101253529 LOC101247262 LOC101261432 LOC101256491
